Organism: Streptomonospora litoralis. Proteins placed by automatic annotation (unreviewed entries).

Sub-pathway: glycine from L-serine
Step 1 of 1: glycine hydroxymethyltransferase (EC 2.1.2.1). Genes: glyA2 (EKD16_19990, A0A4P6Q8E2)
  (6R)-5,10-methylene-5,6,7,8-tetrahydrofolate + glycine + H2O = (6S)-5,6,7,8-tetrahydrofolate + L-serine [RHEA:15481]

Pathway: glycine biosynthesis (amino-acid biosynthesis) in Streptomonospora litoralis.
